LOC104120627 targets (part 1 of 2)
Nicotiana tomentosiformis, PlantRegMap

Genes with the motif in their promoter (2214):
LOC104093094, LOC104087284, LOC104092190, LOC104108342, LOC104088715, LOC104095212, LOC104091313, LOC104097712, LOC104114857, LOC104085246, LOC104113570, LOC104092627, LOC104114117, LOC104085127, LOC104092865, LOC104089030, LOC104108185, LOC104087464, LOC104092394, LOC104113727, LOC104117610, LOC104104309, LOC104108024, LOC104088315, LOC104118808,
LOC104091152, LOC104085165, LOC104096710, LOC104108351, LOC104092292, LOC104109162, LOC104101813, LOC104109082, LOC104093102, LOC104109703, LOC104120621, LOC104089806, LOC104104058, LOC104102626, LOC104108487, LOC104107544, LOC104093207, LOC104096116, LOC104099198, LOC104114203, LOC104096460, LOC104103119, LOC104106379, LOC104090732, LOC104107104,
LOC104094345, LOC104100465, LOC104089739, LOC104091442, LOC104102137, LOC104089543, LOC104107105, LOC104092116, LOC104103140, LOC104093792, LOC104092195, LOC104116627, LOC104113580, LOC104094859, LOC104112101, LOC104092699, LOC104090914, LOC104092475, LOC104116660, LOC104097597, LOC104096117, LOC104119352, LOC104099270, LOC104115101, LOC104115983,
LOC104117709, LOC104119399, LOC104091768, LOC104087776, LOC104090395, LOC104105182, LOC104086028, LOC104115734, LOC104087344, LOC104103232, LOC104085953, LOC104115987, LOC104092417, LOC104099079, LOC104109141, LOC104119442, LOC104103697, LOC104088869, LOC104107547, LOC104085889, LOC104089225, LOC104097794, LOC104110610, LOC104099013, LOC104116786,
LOC104115428, LOC104103267, LOC104088812, LOC104091652, LOC104104179, LOC104089262, LOC104112564, LOC104101236, LOC104120862, LOC104103785, LOC104119230, LOC104111484, LOC104115545, LOC104116919, LOC104093107, LOC104111908, LOC104104001, LOC104110247, LOC104118206, LOC104110940, LOC104114620, LOC104085895, LOC104109997, LOC104103794, LOC104088625,
LOC104108409, LOC104087924, LOC104110209, LOC104100073, LOC104107137, LOC104100815, LOC104090786, LOC104088545, LOC104102465, LOC104120542, LOC104106706, LOC104086163, LOC104101454, LOC104110429, LOC104119750, LOC104116749, LOC104120101, LOC104105791, LOC104118251, LOC104085800, LOC104108839, LOC104092447, LOC104107704, LOC104106571, LOC104101553,
LOC104095557, LOC104110843, LOC104117032, TRNAN-GUU, LOC104094367, LOC104111139, LOC104107663, LOC104090007, LOC104106927, LOC104097010, LOC104096482, LOC104091888, LOC104096932, LOC104088633, LOC104099168, LOC104119899, LOC104113895, LOC104119205, LOC104105046, LOC104093531, LOC104110176, LOC104085775, LOC104107081, LOC104084884, LOC104119604,
LOC104096324, LOC104097065, LOC104106648, TRNAR-CCU, LOC104092590, LOC104097791, LOC104085485, LOC104097229, LOC104105762, LOC104118317, LOC104118688, LOC104106985, LOC104094978, LOC104103712, LOC104088164, LOC104086015, LOC104089504, LOC104106017, LOC104085442, LOC104084975, LOC104109185, LOC104109961, LOC104121127, LOC104120650, LOC104105248,
LOC104110526, LOC104087068, LOC104113767, LOC104086719, LOC104090955, LOC104111307, LOC104096894, LOC104107457, LOC104104821, LOC104102379, LOC104085466, LOC104100114, LOC104088716, LOC104091146, LOC104105837, LOC104096510, LOC104109565, LOC104118235, LOC104109883, LOC104113515, LOC104118867, LOC104086540, LOC104101083, LOC104090560, LOC104106418,
LOC104113108, LOC104094703, LOC104089093, LOC104085749, LOC104085410, LOC104084521, LOC104104196, LOC104097908, LOC104092114, LOC104088863, LOC104113297, LOC104099059, LOC104106811, LOC104091592, LOC104102919, LOC104115998, LOC104111350, LOC104091681, LOC104088539, LOC104090904, LOC104086268, LOC104119484, LOC104117869, LOC104091201, LOC104095432,
LOC104085835, LOC104096713, LOC104094851, LOC104111430, LOC104090233, LOC104114659, LOC104107569, LOC104119041, LOC104098928, LOC104111512, LOC104114524, LOC104097812, LOC104092924, LOC104100328, LOC104104740, LOC104093668, LOC104096956, LOC104090748, LOC104100935, LOC104090052, LOC104097342, LOC104089164, LOC104113483, LOC104104278, LOC104090978,
LOC104098429, LOC104106787, LOC104107561, LOC104094735, LOC104088710, LOC104100305, LOC104107192, LOC104110448, LOC104099906, LOC104118448, LOC104111813, LOC104106026, LOC104111984, LOC104090381, LOC104091729, LOC104109066, LOC104110558, LOC104110379, LOC104089090, LOC104115155, LOC104102412, LOC104106647, LOC104104819, LOC104093461, LOC104118604,
LOC104121603, LOC104118587, LOC104087139, LOC104098738, LOC104092196, LOC104089143, LOC104120702, LOC104114540, LOC104109747, LOC104097492, LOC104098368, LOC104109220, LOC104087482, LOC104118153, LOC104095097, LOC104095651, LOC104112374, LOC104102383, LOC104109320, LOC104089688, LOC104098451, LOC104118868, LOC104107785, LOC104108550, LOC104109515,
LOC104101407, LOC104100310, LOC104114752, LOC104106148, LOC104094674, LOC104121563, LOC104094181, LOC104117093, LOC104093126, LOC104088900, LOC104084791, LOC104092734, LOC104111149, LOC104112764, LOC104121008, LOC104100141, LOC104107351, LOC104097620, LOC104093240, LOC104109407, LOC104114758, LOC104085954, LOC104114672, LOC104094097, LOC104103684,
LOC104114740, LOC104091072, LOC104102371, LOC104091653, LOC104119043, LOC104107306, LOC104106990, LOC104113543, LOC104120818, LOC104084542, LOC104087141, LOC104119951, LOC104092573, LOC104102002, LOC104114283, LOC104089094, LOC104084721, LOC104107686, LOC104114415, LOC104108801, LOC104111782, LOC104087343, LOC104099193, LOC104110543, LOC104088649,
LOC104095458, LOC104096729, LOC104097117, LOC104104736, LOC104111207, LOC104088303, LOC104085071, LOC104115255, LOC104112918, LOC104107458, LOC104097593, LOC104097372, LOC104119194, LOC104096620, LOC104090538, LOC104109984, LOC104097053, LOC104087611, LOC104090112, LOC104118637, LOC104099157, LOC104120214, LOC104091879, LOC104086308, LOC104115253,
LOC104103102, LOC104108966, LOC104111890, LOC104107017, LOC104086293, LOC104113873, LOC104100757, LOC104097619, LOC104115914, LOC104096730, LOC104104443, LOC104094752, LOC104116334, LOC104109455, LOC104108954, LOC104109309, LOC104091875, LOC104099671, LOC104095733, LOC104097425, LOC104114251, LOC104103499, LOC104108106, LOC104116456, LOC104109934,
LOC104097481, LOC104085994, LOC104121524, LOC104101255, LOC104105820, LOC104104910, LOC104091506, LOC104106964, LOC104120445, LOC104107173, LOC104117140, LOC104099525, LOC104114316, LOC104109749, LOC104091379, LOC104087986, LOC104108618, LOC104086657, LOC104097205, LOC104118260, LOC104117772, LOC104089977, LOC104118922, LOC104093213, LOC104113203,
LOC104084818, LOC104104961, LOC104095460, LOC104107716, LOC104101810, LOC104116579, LOC104113743, LOC104103078, LOC104108688, TRNAR-CCG, LOC104098757, LOC104109711, LOC104093864, LOC104093801, LOC104109027, LOC104101258, LOC104111400, LOC104109376, LOC104099442, LOC104106325, LOC104090292, LOC104120365, LOC104104147, LOC104105848, LOC104095433,
LOC104110833, LOC104100458, LOC104091335, LOC104098006, LOC104098710, LOC104097532, LOC104094857, LOC104095806, LOC104117636, LOC104110919, TRNAL-CAA, LOC104100556, LOC104096015, LOC104103638, LOC104115598, LOC104098293, LOC104114594, LOC104086923, LOC104087598, LOC104112099, LOC104107342, LOC104096934, LOC104115086, LOC104103865, LOC104094193,
LOC104106850, LOC104104687, LOC104107817, LOC104112038, LOC104104014, LOC104098961, LOC104121259, LOC104094730, LOC104121622, LOC104113997, LOC104093188, LOC104119912, LOC104116252, LOC104098219, LOC104102487, LOC104121352, LOC104094631, LOC104103999, LOC104097595, LOC104111418, LOC104117290, LOC104099856, LOC104096850, LOC104112772, LOC104099685,
LOC104090880, LOC104109737, LOC104102933, LOC104115919, LOC104093544, LOC104092953, LOC104111377, LOC104117768, LOC104115900, LOC104121156, LOC104107122, LOC104088395, LOC104120948, LOC104120875, LOC104095146, LOC104094128, LOC104088924, LOC104095264, LOC104088206, LOC104101177, LOC104097744, LOC104109618, LOC104119229, LOC104116201, LOC104096046,
LOC104098637, LOC104110561, LOC104087112, LOC104098296, LOC104102231, LOC104106469, LOC104090964, LOC104113024, LOC104085691, LOC104099374, LOC104087526, LOC104117000, LOC104100942, LOC104103448, LOC104095787, LOC104100449, LOC104117462, LOC104088641, LOC104102351, LOC104118961, LOC104100418, LOC104103919, LOC104118850, LOC104098569, LOC104102431,
LOC104088817, LOC104105461, LOC104106329, LOC104100583, LOC104107921, LOC104091459, LOC104103690, LOC104091147, LOC104084925, LOC104094879, LOC104109722, LOC104103153, LOC104087962, LOC104089610, LOC104116911, LOC104112964, LOC104090159, LOC104105473, LOC104091826, LOC104121103, LOC104108705, LOC104096040, LOC104102631, LOC104120053, TRNAH-GUG,
LOC104113921, LOC104121161, LOC104102173, LOC104086841, LOC104087037, LOC104086604, LOC104092021, LOC104087744, LOC104099569, LOC104087296, LOC104096907, LOC104088113, LOC104101955, LOC104108747, LOC104114666, LOC104112827, LOC104097959, LOC104120982, LOC104109427, LOC104097961, LOC104109273, LOC104109276, LOC104102697, LOC104098074, LOC104120922,
LOC104119364, LOC104106997, LOC104116994, LOC104102811, LOC104090527, LOC104116225, LOC104120744, LOC104100021, LOC104085013, LOC104114769, LOC104084643, LOC104106201, LOC104088182, LOC104117078, LOC104097104, LOC104095123, LOC104102616, LOC104094456, LOC104112811, LOC104113402, LOC104119166, LOC104113739, LOC104106288, LOC104105014, LOC104086392,
LOC104115549, LOC104089291, LOC104121593, LOC104085574, LOC104091821, LOC104108835, LOC104120369, LOC104104082, LOC104116780, LOC104099184, LOC104113697, LOC104118458, LOC104119828, LOC104104902, LOC104114215, LOC104087406, LOC104120314, LOC104087773, LOC104088449, LOC104118028, LOC104099892, LOC104120537, LOC104094676, LOC104097785, LOC104109682,
LOC104096172, LOC104104551, LOC104108642, LOC104121094, LOC104111856, LOC104085080, LOC104120210, LOC104114804, LOC104087090, LOC104085833, rpoC2, LOC104104971, LOC104088758, LOC104087574, LOC104084634, LOC104090324, LOC104092358, LOC104116160, LOC104089958, LOC104106667, LOC104084707, LOC104099015, LOC104107482, LOC104118683, LOC104087582,
LOC104087927, LOC104109561, LOC104106709, TRNAV-AAC, LOC104111045, LOC104119461, LOC104105911, LOC104094555, LOC104117819, LOC104112463, LOC104102314, LOC104097871, LOC104104077, LOC104120320, LOC104102982, LOC104088535, LOC104094466, LOC104108827, LOC104094834, LOC104111962, LOC104098905, LOC104105178, LOC104111457, LOC104109907, LOC104120558,
LOC104102678, LOC104113156, LOC104118383, LOC104104651, LOC104118460, LOC104107996, LOC104118404, LOC104094164, LOC104105519, LOC104115788, LOC104109237, LOC104100884, LOC104117188, LOC104109050, LOC104101562, LOC104089721, LOC104085440, LOC104105623, LOC104093756, LOC104095723, LOC104090901, LOC104099114, LOC104102762, LOC104089451, LOC104103182,
LOC104107548, LOC104094317, TRNAG-UCC, LOC104092251, LOC104110374, LOC104094332, LOC104117578, LOC104094407, LOC104113644, LOC104112839, LOC104119030, LOC104110273, LOC104116947, LOC104093169, LOC104097654, LOC104112321, LOC104104112, LOC104098154, LOC104096873, LOC104102277, LOC104092946, LOC104106900, LOC104114551, LOC104116405, LOC104099047,
LOC104117432, LOC104119069, LOC104095300, LOC104098491, LOC104102307, LOC104115763, LOC104116971, LOC104093889, LOC104088599, LOC104116684, LOC104117950, LOC104090659, LOC104100886, LOC104100497, LOC104114811, LOC104117627, LOC104090756, LOC104106100, LOC104085129, LOC104098251, LOC104120692, LOC104088171, LOC104095130, LOC104118368, LOC104112370,
LOC104099946, LOC104109802, LOC104107758, LOC104108065, LOC104085114, LOC104086850, LOC104121346, LOC104095203, LOC104092567, LOC104116750, LOC104102774, LOC104110060, LOC104111935, LOC104095981, LOC104105278, LOC104110647, LOC104097583, LOC104102507, LOC104084855, LOC104120450, LOC104095995, LOC104097253, LOC104120202, LOC104087275, LOC104113838,
LOC104118938, LOC104114863, LOC104121444, LOC104098629, LOC104087163, LOC104116380, LOC104118616, LOC104086531, LOC104095877, LOC104118413, LOC104111233, LOC104106254, LOC104106963, LOC104111773, LOC104111281, LOC104089565, LOC104114552, LOC104086556, LOC104120881, LOC104113207, LOC104110619, LOC104105585, LOC104107040, LOC104116332, LOC104089374,
LOC104092855, LOC104111658, LOC104104445, LOC104097935, LOC104087530, LOC104104204, LOC104114750, LOC104111863, LOC104103811, LOC104104912, LOC104118105, LOC104110781, LOC104084788, LOC104114092, LOC104096589, LOC104090496, LOC104107593, LOC104120989, LOC104115186, LOC104109624, LOC104095168, LOC104100529, LOC104112576, LOC104090784, LOC104102187,
LOC104114090, LOC104111646, rpoA, LOC104114075, LOC104084725, LOC104084900, LOC104103056, LOC104116315, LOC104119284, LOC104120467, LOC104103720, LOC104111254, LOC104109058, LOC104084765, LOC104104235, LOC104085856, LOC104114354, LOC104106091, LOC104119920, LOC104097562, LOC104088460, LOC104111231, LOC104096280, LOC104110518, LOC104105344,
LOC104086007, LOC104115091, LOC104099585, LOC104087836, LOC104110051, LOC104106973, LOC104115225, LOC104112354, LOC104101187, LOC104104469, LOC104116331, LOC104117164, TRNAI-AAU, LOC104089081, LOC104107501, LOC104099670, LOC104088786, LOC104109519, LOC104106803, LOC104121039, LOC104118798, LOC104099750, LOC104105309, LOC104098322, LOC104116271,
LOC104096525, LOC104115906, LOC104121266, LOC104099380, LOC104093652, LOC104102138, LOC104111651, LOC104098405, LOC104099134, LOC104088839, LOC104098463, LOC104111598, LOC104107756, LOC104120271, LOC104110464, LOC104109313, LOC104109960, LOC104112801, LOC104097564, LOC104086679, LOC104100132, LOC104090640, LOC104087461, LOC104120668, LOC104117428,
LOC104105484, LOC104109388, LOC104104563, LOC104119897, LOC104086584, LOC104086472, LOC104117112, LOC104090442, LOC104087372, LOC104111327, LOC104093876, LOC104095111, LOC104100862, LOC104103535, LOC104121314, LOC104095705, LOC104120327, LOC104114312, LOC104117389, LOC104107968, LOC104095781, LOC104119752, LOC104094047, LOC104091007, LOC104086521,
LOC104120961, LOC104100137, LOC104110388, LOC104089998, LOC104114365, LOC104091599, LOC104120186, LOC104087155, LOC104092713, LOC104119892, LOC104090296, LOC104112832, LOC104114962, LOC104087898, LOC104096705, LOC104120846, LOC104110768, LOC104113393, LOC104087825, LOC104102505, LOC104100051, LOC104120509, LOC104114035, LOC104100526, LOC104117556,
LOC104102570, LOC104091938, LOC104096435, LOC104106492, LOC104094426, LOC104104938, LOC104112058, LOC104111078, LOC104114743, LOC104113925, LOC104100362, LOC104088471, LOC104095741, LOC104109471, LOC104091573, LOC104104330, LOC104091855, LOC104096070, LOC104098756, LOC104117301, LOC104116519, LOC104105276, LOC104101112, LOC104091089, LOC104099706,
LOC104112593, LOC104089195, LOC104096685, LOC104121240, LOC104110658, LOC104104018, LOC104105700, LOC104107990, LOC104111587, LOC104100043, LOC104092126, LOC104101563, LOC104112635, LOC104100168, LOC104095766, LOC104104153, LOC104109122, LOC104093309, LOC104112717, LOC104107120, LOC104087480, LOC104099346, LOC104090314, LOC104113291, LOC104111132,
LOC104119327, LOC104110271, LOC104091393, LOC104091811, LOC104111401, LOC104099126, LOC104098980, LOC104105471, TRNAC-GCA, LOC104103322, LOC104093446, LOC104120971, LOC104111138, LOC104085896, LOC104092937, LOC104099622, LOC104109475, LOC104114334, LOC104103687, LOC104108576, LOC104109088, LOC104097697, LOC104093400, LOC104103012, LOC104111943,
LOC104091430, LOC104107953, LOC104099309, LOC104094766, LOC104100042, LOC104112733, LOC104086373, LOC104097121, LOC104113306, LOC104095132, LOC104111531, LOC104116823, LOC104116867, LOC104098855, LOC104116922, LOC104102865, LOC104099711, LOC104106266, LOC104105438, LOC104101548, LOC104089799, LOC104096433, LOC104099408, LOC104118115, LOC104121047,
LOC104106387, LOC104118398, LOC104112500, LOC104105570, LOC104120685, LOC104110698, LOC104096849, LOC104104501, LOC104116693, LOC104089109, LOC104113684, LOC104093033, LOC104108218, LOC104110989, LOC104094045, LOC104094630, LOC104087161, LOC104101295, TRNAS-AGA, LOC104105816, LOC104121009, LOC104087080, LOC104109669, LOC104088480, LOC104103095
